# GnRH secretion - Ursus americanus (American black bear)
KEGG pathway uar04929
Organism: Ursus americanus (American black bear) (Eukaryotes > Animals > Mammals > Carnivora)
The steps and any description are KEGG's general ones. This genome's genes are matched to them by orthology.
Class: Organismal Systems > Endocrine system

## Interactions and regulation (reference wiring, genes placed by orthology)
  Key: -> activation, -| inhibition, => induced expression, =| repressed expression, --- binding, -+- dissociation, ..> indirect effect, -/- lost interaction, ... state change.
  CACNA1G/CACNA1H/CACNA1I is linked to TRPC1/TRPC4/TRPC5 (relation type not given)
  GABBR2/GABBR1 is linked to KCNJ11 group (KCNJ11, KCNJ3, KCNJ6, KCNJ9, KCNJ5) (relation type not given)
  Estradiol-17beta is linked to KISS1 (relation type not given)
  KISS1 is linked to KISS1R (relation type not given)
  KISS1R is linked to GNAQ/GNA11, PIK3R2 group (PIK3R2, PIK3R3, PIK3R1, PIK3CD, PIK3CA, PIK3CB) and ARRB2/ARRB1 (relation type not given)
  GNAQ/GNA11 is linked to PLCB3 group (PLCB3, PLCB1, PLCB4, PLCB2) (relation type not given)
  PLCB3 group is linked to Diacylglycerol and D-myo-Inositol 1,4,5-trisphosphate (relation type not given)
  Diacylglycerol is linked to PRKCA/PRKCB/PRKCG, TRPC1/TRPC4/TRPC5 and KCNJ11 group (relation type not given)
  PRKCA/PRKCB/PRKCG is linked to HRAS/KRAS/NRAS and KCNN1 group (KCNN1, KCNN2, KCNN3, KCNN4) (relation type not given)
  HRAS/KRAS/NRAS is linked to RAF1 (relation type not given)
  RAF1 is linked to MAP2K1/MAP2K2 (relation type not given)
  MAP2K1/MAP2K2 is linked to MAPK3/MAPK1 (relation type not given)
  MAPK3/MAPK1 is linked to GNRH1/123799117 [GNRH] (relation type not given)
  D-myo-Inositol 1,4,5-trisphosphate is linked to ITPR1/ITPR2/ITPR3 (relation type not given)
  ITPR1/ITPR2/ITPR3 is linked to Calcium cation (relation type not given)
  Calcium cation is linked to PRKCA/PRKCB/PRKCG (relation type not given)
  ARRB2/ARRB1 is linked to MAPK3/MAPK1 (relation type not given)
  PIK3R2 group is linked to AKT2/AKT3/AKT1 (relation type not given)
  AKT2/AKT3/AKT1 is linked to GNRH1/123799117 [GNRH] (relation type not given)
  Testosterone is linked to KISS1 (relation type not given)
  Estradiol-17beta is linked to ESR2 and GPER1 (relation type not given)
  ESR2 is linked to CACNA1G, CACNA1H and CACNA1I (relation type not given)

## Genes
  PIK3CD (123779078): phosphatidylinositol 4,5-bisphosphate 3-kinase catalytic subunit delta isoform isoform X1 [K00922; EC 2.7.1.153]
  PIK3CA (123786407): phosphatidylinositol 4,5-bisphosphate 3-kinase catalytic subunit alpha isoform [K00922; EC 2.7.1.153]
  PIK3CB (123788422): phosphatidylinositol 4,5-bisphosphate 3-kinase catalytic subunit beta isoform isoform X1 [K00922; EC 2.7.1.153]
  PIK3R2 (123779926): phosphatidylinositol 3-kinase regulatory subunit beta [K02649]
  PIK3R3 (123793748): phosphatidylinositol 3-kinase regulatory subunit gamma isoform X1 [K02649]
  PIK3R1 (123800228): phosphatidylinositol 3-kinase regulatory subunit alpha isoform X1 [K02649]
  PRKCA (123803224): protein kinase C alpha type isoform X1 [K02677; EC 2.7.11.13]
  HRAS (123775506): GTPase HRas isoform X1 [K02833]
  GPER1 (123802530): G-protein coupled estrogen receptor 1 [K04246]
  RAF1 (123802053): RAF proto-oncogene serine/threonine-protein kinase isoform X1 [K04366; EC 2.7.11.1]
  MAP2K1 (123800861): dual specificity mitogen-activated protein kinase kinase 1 isoform X1 [K04368; EC 2.7.12.2]
  MAP2K2 (123796818): dual specificity mitogen-activated protein kinase kinase 2 [K04369; EC 2.7.12.2]
  MAPK3 (123784602): mitogen-activated protein kinase 3 [K04371; EC 2.7.11.24]
  MAPK1 (123795639): mitogen-activated protein kinase 1 [K04371; EC 2.7.11.24]
  ARRB2 (123792189): LOW QUALITY PROTEIN: beta-arrestin-2 [K04439]
  ARRB1 (123804179): beta-arrestin-1 isoform X1 [K04439]
  AKT2 (123784096): RAC-beta serine/threonine-protein kinase isoform X1 [K04456; EC 2.7.11.1]
  AKT3 (123791373): RAC-gamma serine/threonine-protein kinase isoform X1 [K04456; EC 2.7.11.1]
  AKT1 (123793473): RAC-alpha serine/threonine-protein kinase isoform X1 [K04456; EC 2.7.11.1]
  GABBR2 (123781213): LOW QUALITY PROTEIN: gamma-aminobutyric acid type B receptor subunit 2 [K04615]
  GABBR1 (123796436): gamma-aminobutyric acid type B receptor subunit 1 [K04615]
  GNAQ (123781527): guanine nucleotide-binding protein G(q) subunit alpha isoform X1 [K04634]
  GNA11 (123793965): guanine nucleotide-binding protein subunit alpha-11 [K04635]
  CACNA1C (123777895): voltage-dependent L-type calcium channel subunit alpha-1C [K04850]
  CACNA1D (123798762): voltage-dependent L-type calcium channel subunit alpha-1D isoform X1 [K04851]
  CACNA1F (123797184): voltage-dependent L-type calcium channel subunit alpha-1F isoform X1 [K04853]
  CACNA1G (123776816): voltage-dependent T-type calcium channel subunit alpha-1G isoform X1 [K04854]
  CACNA1H (123783795): LOW QUALITY PROTEIN: voltage-dependent T-type calcium channel subunit alpha-1H [K04855]
  CACNA1I (123780748): voltage-dependent T-type calcium channel subunit alpha-1I [K04856]
  CACNA1S (123785763): LOW QUALITY PROTEIN: voltage-dependent L-type calcium channel subunit alpha-1S [K04857]
  KCNN1 (123779859): potassium intermediate/small conductance calcium-activated channel subfamily N member 1 [K04942]
  KCNN2 (123790456): small conductance calcium-activated potassium channel protein 2 [K04943]
  KCNN3 (123783400): potassium intermediate/small conductance calcium-activated channel subfamily N member 3 [K04944]
  KCNN4 (123776237): potassium intermediate/small conductance calcium-activated channel subfamily N member 4 [K04945]
  HCN1 (123785563): hyperpolarization activated cyclic nucleotide-gated potassium channel 1 [K04954]
  HCN2 (123794065): potassium/sodium hyperpolarization-activated cyclic nucleotide-gated channel 2 [K04955]
  HCN3 (123783473): hyperpolarization activated cyclic nucleotide-gated potassium channel 3 [K04956]
  ITPR1 (123799165): inositol 1,4,5-trisphosphate receptor type 1 isoform X1 [K04958]
  ITPR2 (123801684): inositol 1,4,5-trisphosphate receptor type 2 [K04959]
  ITPR3 (123790908): inositol 1,4,5-trisphosphate receptor type 3 [K04960]
  TRPC1 (123788447): transient receptor potential cation channel subfamily C member 1 [K04964]
  TRPC4 (123791901): transient receptor potential cation channel subfamily C member 4 [K04967]
  TRPC5 (123786195): transient receptor potential cation channel subfamily C member 5 [K04968]
  KCNJ3 (123781945): G protein-activated inward rectifier potassium channel 1 [K04997]
  KCNJ5 (123783193): G protein-activated inward rectifier potassium channel 4 [K04999]
  KCNJ6 (123802678): G protein-activated inward rectifier potassium channel 2 [K05000]
  KCNJ9 (123783535): G protein-activated inward rectifier potassium channel 3 [K05002]
  KCNJ11 (123791678): potassium inwardly-rectifying channel subfamily J member 11 [K05004]
  GNRH1 (123777375): progonadoliberin-1 [K05252]
  123799117: gonadotropin-releasing hormone [K05252]
  PLCB3 (123778465): 1-phosphatidylinositol 4,5-bisphosphate phosphodiesterase beta-3 [K05858; EC 3.1.4.11]
  PLCB1 (123799710): 1-phosphatidylinositol 4,5-bisphosphate phosphodiesterase beta-1 isoform X1 [K05858; EC 3.1.4.11]
  PLCB4 (123799736): 1-phosphatidylinositol 4,5-bisphosphate phosphodiesterase beta-4 [K05858; EC 3.1.4.11]
  PLCB2 (123804253): 1-phosphatidylinositol 4,5-bisphosphate phosphodiesterase beta-2 isoform X1 [K05858; EC 3.1.4.11]
  SPP1 (123788294): osteopontin isoform X1 [K06250]
  KRAS (123801699): GTPase KRas isoform X1 [K07827]
  NRAS (123795037): GTPase NRas [K07828]
  KISS1R (123794050): KISS1 receptor [K08374]
  LHB (123776350): lutropin subunit beta [K08521]
  CGA (123776172): glycoprotein hormones alpha chain [K08522]
  ESR2 (123800673): estrogen receptor beta [K08551]
  PRKCB (123778823): protein kinase C beta type isoform X1 [K19662; EC 2.7.11.13]
  PRKCG (123786995): protein kinase C gamma type [K19663; EC 2.7.11.13]
  KISS1 (123785851): metastasis-suppressor KiSS-1 [K23140]
